Protoporphyrin-IX biosynthesis in Marinobacter mobilis

Class: Porphyrin-containing compound metabolism. Proteins placed by automatic annotation (unreviewed entries).

Sub-pathway: 5-aminolevulinate from L-glutamyl-tRNA(Glu)
Step 1 of 2: glutamyl-tRNA reductase (EC 1.2.1.70). Genes: hemA (SAMN04487960_107242, A0A1H3A9X4)
  (S)-4-amino-5-oxopentanoate + tRNA(Glu) + NADP(+) = L-glutamyl-tRNA(Glu) + NADPH + H(+) [RHEA:12344]
Step 2 of 2: glutamate-1-semialdehyde 2,1-aminomutase (EC 5.4.3.8). Genes: hemL (SAMN04487960_10513, A0A1H2XDT0)
  (S)-4-amino-5-oxopentanoate = 5-aminolevulinate [RHEA:14265]

Sub-pathway: coproporphyrinogen-III from 5-aminolevulinate
Step 1 of 4: porphobilinogen synthase (EC 4.2.1.24). Genes: SAMN04487960_101113 (A0A1H2Q5F5)
  2 5-aminolevulinate = porphobilinogen + 2 H2O + H(+) [RHEA:24064]
Step 2 of 4: hydroxymethylbilane synthase (EC 2.5.1.61). Genes: hemC (SAMN04487960_105117, A0A1H2XPR7)
  4 porphobilinogen + H2O = hydroxymethylbilane + 4 NH4(+) [RHEA:13185]
Step 3 of 4: uroporphyrinogen-III synthase (EC 4.2.1.75). Genes: SAMN04487960_105118 (A0A1H2XP66)
  hydroxymethylbilane = uroporphyrinogen III + H2O [RHEA:18965]
Step 4 of 4: uroporphyrinogen decarboxylase (EC 4.1.1.37). Genes: hemE (SAMN04487960_108187, A0A1H3B3G0)
  uroporphyrinogen III + 4 H(+) = coproporphyrinogen III + 4 CO2 [RHEA:19865]

Sub-pathway: protoporphyrinogen-IX from coproporphyrinogen-III (AdoMet route)
Step 1 of 1: coproporphyrinogen dehydrogenase (EC 1.3.98.3). Genes: SAMN04487960_101428 (A0A1H2R5V0)
  coproporphyrinogen III + 2 S-adenosyl-L-methionine = protoporphyrinogen IX + 2 5'-deoxyadenosine + 2 L-methionine + 2 CO2 [RHEA:15425]

Sub-pathway: protoporphyrinogen-IX from coproporphyrinogen-III (O2 route)
Step 1 of 1: coproporphyrinogen oxidase (EC 1.3.3.3). Genes: hemF (SAMN04487960_104115, A0A1H2WC22)
  coproporphyrinogen III + O2 + 2 H(+) = protoporphyrinogen IX + 2 CO2 + 2 H2O [RHEA:18257]

Sub-pathway: protoporphyrin-IX from protoporphyrinogen-IX
Step 1 of 1. Genes: SAMN04487960_10510 (A0A1H2XDQ8)
  protoporphyrinogen IX + 3 A = protoporphyrin IX + 3 AH2 [RHEA:62000]
